A KEGG organism pathway
Organism: Tetragenococcus osmophilus (Prokaryotes > Bacteria > Bacilli > Tetragenococcus)
Derived from the reference map by orthology, which does not show that the pathway is active here.

[Reactions]
  1D-myo-Inositol 3-phosphate => myo-Inositol. 1D-myo-Inositol 3-phosphate + H2O <=> myo-Inositol + Orthophosphate (R01187, EC 3.1.3.25). Catalysed by myo-inositol-1(or 4)-monophosphatase: C7K38_10130.
  Inositol 1-phosphate => myo-Inositol. Inositol 1-phosphate + H2O <=> myo-Inositol + Orthophosphate (R01185, EC 3.1.3.25). Catalysed by myo-inositol-1(or 4)-monophosphatase: C7K38_10130.
  myo-Inositol <=> 2,4,6/3,5-Pentahydroxycyclohexanone. myo-Inositol + NAD+ <=> 2,4,6/3,5-Pentahydroxycyclohexanone + NADH + H+ (R01183, EC 1.1.1.18). Catalysed by myo-inositol 2-dehydrogenase / D-chiro-inositol 1-dehydrogenase: C7K38_08570.
  Glycerone phosphate => D-Glyceraldehyde 3-phosphate. D-Glyceraldehyde 3-phosphate <=> Glycerone phosphate (R01015, EC 5.3.1.1). Catalysed by triosephosphate isomerase (TIM): C7K38_00315.
  myo-Inositol 4-phosphate => myo-Inositol. myo-Inositol 4-phosphate + H2O <=> myo-Inositol + Orthophosphate (R01186, EC 3.1.3.25). Catalysed by myo-inositol-1(or 4)-monophosphatase: C7K38_10130.
  1D-chiro-Inositol <=> 1-Keto-D-chiro-inositol. 1D-chiro-Inositol + NAD+ <=> 1-Keto-D-chiro-inositol + NADH + H+ (R09951, EC 1.1.1.369). Catalysed by myo-inositol 2-dehydrogenase / D-chiro-inositol 1-dehydrogenase: C7K38_08570.

The pathway described above: Inositol phosphate metabolism - Tetragenococcus osmophilus
KEGG pathway too00562
Class: Metabolism > Carbohydrate metabolism
